Organism: Hyphomicrobium album. Proteins placed by automatic annotation (unreviewed entries).

Member: phosphatidylglycerol--prolipoprotein diacylglyceryl transferase (EC 2.5.1.145). Genes: lgt (GIW81_15180, A0A6I3KSH3)
  L-cysteinyl-[prolipoprotein] + a 1,2-diacyl-sn-glycero-3-phospho-(1'-sn-glycerol) = an S-1,2-diacyl-sn-glyceryl-L-cysteinyl-[prolipoprotein] + sn-glycerol 1-phosphate + H(+) [RHEA:56712]

Pathway: lipoprotein biosynthesis (diacylglyceryl transfer) (protein modification) in Hyphomicrobium album.
